A KEGG organism pathway
Organism: Anaeromyxobacter oryzae (Prokaryotes > Bacteria > Myxococcota > Anaeromyxobacter)
The steps and any description are KEGG's general ones. This genome's genes are matched to them by orthology.

Reaction sequence 1:
1. Nitrate <=> Nitrite. Nitrite + Acceptor + H2O <=> Nitrate + Reduced acceptor (R00798, EC 1.7.99.-). Catalysed by nitrate reductase / nitrite oxidoreductase, alpha subunit: AMOR_02660, narG (AMOR_13160); nitrate reductase / nitrite oxidoreductase, beta subunit: AMOR_02670, narH (AMOR_13150); assimilatory nitrate reductase catalytic subunit: nasC (AMOR_19800); nitrate reductase (cytochrome): napA (AMOR_10930).
2. Nitrite => Ammonia. Ammonia + 2 H2O + 6 Oxidized ferredoxin <=> Nitrite + 6 Reduced ferredoxin + 6 H+ (R00790, EC 1.7.7.1). Catalysed by ferredoxin-nitrite reductase: AMOR_01680, AMOR_01840.

Further reactions:
Nitrogen => Ammonia. 16 ATP + Nitrogen + 8 Reduced ferredoxin + 8 H+ + 16 H2O <=> 16 Orthophosphate + 16 ADP + 8 Oxidized ferredoxin + 2 Ammonia + Hydrogen (R05185, EC 1.18.6.1). Catalysed by nitrogenase molybdenum-iron protein alpha chain: nifD (AMOR_47980); nitrogenase iron protein NifH: nifH_1 (AMOR_13840), nifH_2 (AMOR_47970); nitrogenase molybdenum-iron protein beta chain: nifK (AMOR_47990).
Nitric oxide => Nitrous oxide. 2 Nitric oxide + 2 Ferrocytochrome c + 2 H+ <=> Nitrous oxide + 2 Ferricytochrome c + H2O (R00294, EC 1.7.2.5). Catalysed by nitric oxide reductase subunit B: norB (AMOR_08840), AMOR_16300, AMOR_52580.
Nitrate => Nitrite. 2 Ferrocytochrome + Nitrate <=> 2 Ferricytochrome + Nitrite + H2O (R03071, EC 1.9.6.1). Catalysed by nitrate reductase (cytochrome): napA.
Nitrate => Nitrite. Nitrate + Hydroquinone <=> Nitrite + Quinone + H2O (R09497, EC 1.7.5.1). Catalysed by nitrate reductase / nitrite oxidoreductase, alpha subunit: AMOR_02660, narG; nitrate reductase / nitrite oxidoreductase, beta subunit: AMOR_02670, narH.
Ammonia => L-Glutamine. ATP + L-Glutamate + Ammonia <=> ADP + Orthophosphate + L-Glutamine (R00253, EC 6.3.1.2). Catalysed by glutamine synthetase: glnA (AMOR_23880).
L-Glutamate <=> Ammonia. L-Glutamate + NAD+ + H2O <=> 2-Oxoglutarate + Ammonia + NADH + H+ (R00243, EC 1.4.1.2, 1.4.1.3). Catalysed by glutamate dehydrogenase (NAD(P)+): AMOR_56170; glutamate dehydrogenase: AMOR_14780.
L-Glutamate <=> Ammonia. L-Glutamate + NADP+ + H2O <=> 2-Oxoglutarate + Ammonia + NADPH + H+ (R00248, EC 1.4.1.13, 1.4.1.3, 1.4.1.4). Catalysed by glutamate dehydrogenase (NAD(P)+): AMOR_56170; glutamate dehydrogenase (NADP+): gdhA (AMOR_44720); glutamate synthase (NADPH) large chain: gltB (AMOR_34870); glutamate synthase (NADPH) small chain: gltD (AMOR_34880).
L-Glutamine => L-Glutamate. 2 L-Glutamate + NADP+ <=> L-Glutamine + 2-Oxoglutarate + NADPH + H+ (R00114, EC 1.4.1.13). Catalysed by glutamate synthase (NADPH) large chain: gltB; glutamate synthase (NADPH) small chain: gltD.
2-Nitropropane => Nitrite. Ethylnitronate + Oxygen + Reduced FMN <=> Acetaldehyde + Nitrite + FMN + H2O (R00025, EC 1.13.12.16). Catalysed by nitronate monooxygenase: AMOR_02140.
Nitrile => Ammonia. Nitrile + 2 H2O <=> Carboxylate + Ammonia (R00540, EC 3.5.5.1). Catalysed by nitrilase: AMOR_40430.

Other genes on the map:
AMOR_02690: hypothetical protein [K02575]

The pathway described above: Nitrogen metabolism - Anaeromyxobacter oryzae
KEGG pathway aory00910
Class: Metabolism > Energy metabolism

The biological process of the nitrogen cycle is a complex interplay among different microorganisms catalyzing different reactions, where nitrogen is found in various oxidation states ranging from +5 in nitrate to -3 in ammonia. The core nitrogen cycle involves four reduction pathways and two oxidation pathways. Nitrogen fixation is the process of reducing atmospheric molecular nitrogen to ammonia, a biologically useful reduced form incorporated into amino acids and other vital compounds. The ability of fixing atmospheric nitrogen by the nitrogenase enzyme complex is present in restricted prokaryotes (diazotrophs). The other reduction pathways are assimilatory nitrate reduction and dissimilatory nitrate reduction both for conversion to ammonia, and denitrification. Denitrification is a respiration in which nitrate or nitrite is reduced as a terminal electron acceptor under low oxygen or anoxic conditions, producing gaseous nitrogen compounds (N2, NO and N2O) to the atmosphere. The two oxidation pathways are nitrification and anaerobic ammonium oxidation (anammox). Nitrification is the oxidation of ammonia (NH3) with oxygen into nitrite followed by the oxidation of nitrite into nitrate. The first step is performed by ammonia-oxidizing microorganisms (e.g., Nitrosomonas and Nitrosococcus) and the second step by nitrite-oxidizing microorganisms (e.g., Nitrobacter). Anammox is a biochemical process of oxidizing ammonium (NH4+) into dinitrogen gas (N2) using nitrite as an electron acceptor. It occurs in the anammoxosome, a membrane bound compartment inside the cytoplasm, of anammox bacteria (e.g., Planctomycetes).

Modules complete in this genome:
Assimilatory nitrate reduction, nitrate => ammonia (M00531)
Nitrogen fixation, nitrogen => ammonia (M00175)
